Organism: Enterococcus rivorum. Proteins placed by automatic annotation (unreviewed entries).

Sub-pathway: dimethylallyl diphosphate from (2E)-4-hydroxy-3-methylbutenyl diphosphate
Step 1 of 1: 4-hydroxy-3-methylbut-2-enyl diphosphate reductase (EC 1.17.7.4). Genes: ispH (BCR26_14960, A0A1E5KWL2)
  isopentenyl diphosphate + 2 oxidized [2Fe-2S]-[ferredoxin] + H2O = (2E)-4-hydroxy-3-methylbut-2-enyl diphosphate + 2 reduced [2Fe-2S]-[ferredoxin] + 2 H(+) [RHEA:24488]
  dimethylallyl diphosphate + 2 oxidized [2Fe-2S]-[ferredoxin] + H2O = (2E)-4-hydroxy-3-methylbut-2-enyl diphosphate + 2 reduced [2Fe-2S]-[ferredoxin] + 2 H(+) [RHEA:24825]

Pathway: dimethylallyl diphosphate biosynthesis (isoprenoid biosynthesis) in Enterococcus rivorum.
